A KEGG organism pathway
Organism: Bordetella petrii (Prokaryotes > Bacteria > Betaproteobacteria > Bordetella)
Derived from the reference map by orthology, which does not show that the pathway is active here.

## Genes
* recJ (Bpet2765): single-stranded-DNA-specific exonuclease [K07462; EC 3.1.-.-]
* ssb1 (Bpet1036): ssb1 [K03111]
* ssb2 (Bpet1297): ssb2 [K03111]
* ssb3 (Bpet1447): ssb3 [K03111]
* ssb4 (Bpet3771): single-strand binding protein [K03111]
* ssb5 (Bpet4213): ssb5 [K03111]
* ssb6 (Bpet4306): ssb6 [K03111]
* ssb7 (Bpet4905): single-strand binding protein [K03111]
* recO (Bpet1766): DNA repair protein RecO [K03584]
* recR (Bpet3551): recombination protein RecR [K06187]
* recA (Bpet2056): RecA protein [K03553]
* polA (Bpet3126): DNA polymerase I [K02335; EC 2.7.7.7]
* ruvA (Bpet0904): holliday junction DNA helicase [K03550]
* ruvB (Bpet0901): holliday junction DNA helicase [K03551; EC 5.6.2.4]
* ruvC (Bpet0905): crossover junction endodeoxyribonuclease [K01159; EC 3.1.21.10]
* recG (Bpet2290): ATP-dependent DNA helicase [K03655; EC 5.6.2.4]
* dnaE2 (Bpet3118): DNA polymerase III, alpha subunit [K02337; EC 2.7.7.7]
* dnaN (Bpet0002): DNA polymerase III, beta chain [K02338; EC 2.7.7.7]
* dnaX (Bpet3553): DNA polymerase III subunit Tau [K02343; EC 2.7.7.7]
* holA (Bpet3326): putative DNA polymerase III, delta subunit [K02340; EC 2.7.7.7]
* holB (Bpet2503): DNA polymerase III, delta' subunit [K02341; EC 2.7.7.7]
* dnaQ (Bpet0634): DNA polymerase III, epsilon chain [K02342; EC 2.7.7.7]
* polC (Bpet3353): putative exonuclease [K02342; EC 2.7.7.7]
* holC (Bpet1770): DNA polymerase III, chi subunit [K02339; EC 2.7.7.7]
* priA (Bpet0347): primosomal protein [K04066; EC 5.6.2.4]
* priB (Bpet3056): priB [K02686]

The pathway described above: Homologous recombination - Bordetella petrii
KEGG pathway bpt03440
Class: Genetic Information Processing > Replication and repair
